Cationic antimicrobial peptide (CAMP) resistance - Nguyenibacter sp. L1
KEGG pathway ngu01503
Organism: Nguyenibacter sp. L1 (Prokaryotes > Bacteria > Alphaproteobacteria > Nguyenibacter)
Derived from the reference map by orthology, which does not show that the pathway is active here.
Class: Human Diseases > Drug resistance: antimicrobial

Cationic antimicrobial peptides (CAMPs) play an important role in host defense against microbial infection and are key components of the innate immune response. These are found among all classes of life ranging from prokaryotes to humans. In addition to the natural peptides, thousands of synthetic variants have been produced. CAMPs weaken the integrity of the bacterial inner and outer membranes and subsequently kill bacterial cells. On the other hand, bacteria have developed a number of mechanisms against CAMPs. These resistance mechanisms include decreased affinity to CAMPs by substitution of anionic cell surface constituents with cationic molecules; biosynthesis and crosslinking of cell envelope components; external trapping mechanisms that bind or neutralize the CAMPs by direct secretion of proteins, or the release of CAMPs binding molecules from the host cell surface; membrane efflux pumps; and production of peptidases.

[Interactions and regulation (reference wiring, genes placed by orthology)]
- QN315_10780 [acrA] binds QN315_10775 [acrB].
- The complex of QN315_10780 [acrA] + QN315_10775 [acrB] binds QN315_02670 [tolC]/QN315_07625 [tolC]/QN315_13055 [tolC].
- lpxA activates KDO2-lipid A.

[Genes]
- QN315_02775: N-acetylmuramoyl-L-alanine amidase [K01448; EC 3.5.1.28]
- QN315_06470: DegQ family serine endoprotease [K04771; EC 3.4.21.107]
- QN315_09990: trypsin-like peptidase domain-containing protein [K04771; EC 3.4.21.107]
- QN315_10670: Do family serine endopeptidase [K04771; EC 3.4.21.107]
- QN315_10780: efflux RND transporter periplasmic adaptor subunit [K03585]
- QN315_10775: efflux RND transporter permease subunit [K18138]
- QN315_02670: TolC family outer membrane protein [K12340]
- QN315_07625: TolC family outer membrane protein [K12340]
- QN315_13055: TolC family outer membrane protein [K12340]
- lpxA (QN315_01790): acyl-ACP--UDP-N-acetylglucosamine O-acyltransferase [K00677; EC 2.3.1.129]
